Organism: Castanea mollissima
Source: PlantRegMap (part 2 of 2)

Genes with the motif in their promoter, continued:
maker-scaffold00265-snap-gene-1.21 maker-scaffold00280-augustus-gene-0.24 maker-scaffold00287-snap-gene-1.27 maker-scaffold00305-augustus-gene-0.33 maker-scaffold00306-augustus-gene-1.14 maker-scaffold00318-snap-gene-1.27 maker-scaffold00333-augustus-gene-1.15 maker-scaffold00344-snap-gene-1.15 maker-scaffold00345-augustus-gene-0.33 maker-scaffold00346-snap-gene-0.49 maker-scaffold00346-snap-gene-0.53 maker-scaffold00358-augustus-gene-0.46 maker-scaffold00369-snap-gene-1.13 maker-scaffold00371-augustus-gene-0.25 maker-scaffold00387-snap-gene-0.26 maker-scaffold00412-augustus-gene-1.25 maker-scaffold00428-augustus-gene-1.10 maker-scaffold00434-augustus-gene-0.27 maker-scaffold00451-augustus-gene-0.25 maker-scaffold00461-augustus-gene-0.43 maker-scaffold00463-augustus-gene-0.29 maker-scaffold00469-augustus-gene-0.33 maker-scaffold00477-augustus-gene-1.8 maker-scaffold00480-augustus-gene-0.36 maker-scaffold00511-augustus-gene-0.37
maker-scaffold00511-augustus-gene-0.41 maker-scaffold00563-augustus-gene-0.20 maker-scaffold00571-augustus-gene-0.33 maker-scaffold00588-augustus-gene-1.10 maker-scaffold00609-snap-gene-0.37 maker-scaffold00610-augustus-gene-0.38 maker-scaffold00692-snap-gene-0.31 maker-scaffold00692-snap-gene-0.35 maker-scaffold00729-snap-gene-0.48 maker-scaffold00764-snap-gene-0.42 maker-scaffold00789-snap-gene-0.44 maker-scaffold00829-snap-gene-0.40 maker-scaffold00844-snap-gene-0.32 maker-scaffold00864-augustus-gene-0.40 maker-scaffold00890-augustus-gene-0.32 maker-scaffold00896-snap-gene-0.32 maker-scaffold00907-snap-gene-0.48 maker-scaffold00908-snap-gene-0.35 maker-scaffold00916-augustus-gene-0.36 maker-scaffold00927-augustus-gene-0.48 maker-scaffold00928-augustus-gene-0.33 maker-scaffold00944-augustus-gene-0.26 maker-scaffold00950-snap-gene-0.33 maker-scaffold00962-augustus-gene-0.37 maker-scaffold00985-augustus-gene-0.40
maker-scaffold00993-augustus-gene-0.56 maker-scaffold01015-augustus-gene-0.36 maker-scaffold01044-snap-gene-0.24 maker-scaffold01058-snap-gene-0.34 maker-scaffold01058-snap-gene-0.35 maker-scaffold01058-snap-gene-1.15 maker-scaffold01097-augustus-gene-0.38 maker-scaffold01107-augustus-gene-0.34 maker-scaffold01122-augustus-gene-0.40 maker-scaffold01141-augustus-gene-0.28 maker-scaffold01144-snap-gene-0.37 maker-scaffold01157-augustus-gene-0.39 maker-scaffold01194-augustus-gene-0.42 maker-scaffold01222-snap-gene-0.45 maker-scaffold01251-augustus-gene-0.36 maker-scaffold01251-snap-gene-0.42 maker-scaffold01252-augustus-gene-0.35 maker-scaffold01282-augustus-gene-0.46 maker-scaffold01283-augustus-gene-0.22 maker-scaffold01283-augustus-gene-0.24 maker-scaffold01286-snap-gene-0.17 maker-scaffold01303-snap-gene-0.38 maker-scaffold01402-snap-gene-0.54 maker-scaffold01440-snap-gene-0.32 maker-scaffold01466-snap-gene-0.36
maker-scaffold01470-snap-gene-0.31 maker-scaffold01492-snap-gene-0.30 maker-scaffold01542-augustus-gene-0.45 maker-scaffold01590-augustus-gene-0.43 maker-scaffold01594-augustus-gene-0.21 maker-scaffold01598-snap-gene-0.31 maker-scaffold01613-augustus-gene-0.42 maker-scaffold01631-augustus-gene-0.38 maker-scaffold01635-augustus-gene-0.33 maker-scaffold01645-snap-gene-0.35 maker-scaffold01660-snap-gene-0.28 maker-scaffold01699-augustus-gene-0.14 maker-scaffold01714-snap-gene-0.36 maker-scaffold01754-augustus-gene-0.25 maker-scaffold01762-snap-gene-0.36 maker-scaffold01769-snap-gene-0.49 maker-scaffold01801-snap-gene-0.23 maker-scaffold01804-snap-gene-0.21 maker-scaffold01813-augustus-gene-0.30 maker-scaffold01842-snap-gene-0.37 maker-scaffold01844-snap-gene-0.18 maker-scaffold01856-augustus-gene-0.27 maker-scaffold01868-snap-gene-0.20 maker-scaffold01887-augustus-gene-0.22 maker-scaffold01945-snap-gene-0.34
maker-scaffold01968-augustus-gene-0.18 maker-scaffold01997-augustus-gene-0.17 maker-scaffold02011-augustus-gene-0.29 maker-scaffold02013-snap-gene-0.19 maker-scaffold02032-augustus-gene-0.11 maker-scaffold02035-snap-gene-0.14 maker-scaffold02169-augustus-gene-0.32 maker-scaffold02182-snap-gene-0.23 maker-scaffold02265-augustus-gene-0.22 maker-scaffold02285-augustus-gene-0.24 maker-scaffold02331-snap-gene-0.41 maker-scaffold02331-snap-gene-0.42 maker-scaffold02335-augustus-gene-0.23 maker-scaffold02343-snap-gene-0.22 maker-scaffold02377-snap-gene-0.22 maker-scaffold02383-snap-gene-0.22 maker-scaffold02417-augustus-gene-0.19 maker-scaffold02423-snap-gene-0.27 maker-scaffold02424-augustus-gene-0.18 maker-scaffold02441-snap-gene-0.18 maker-scaffold02447-snap-gene-0.16 maker-scaffold02480-snap-gene-0.23 maker-scaffold02489-snap-gene-0.28 maker-scaffold02504-snap-gene-0.25 maker-scaffold02535-snap-gene-0.27
maker-scaffold02555-augustus-gene-0.24 maker-scaffold02555-snap-gene-0.31 maker-scaffold02586-snap-gene-0.30 maker-scaffold02591-snap-gene-0.30 maker-scaffold02613-augustus-gene-0.22 maker-scaffold02642-snap-gene-0.29 maker-scaffold02648-snap-gene-0.13 maker-scaffold02669-snap-gene-0.32 maker-scaffold02671-augustus-gene-0.17 maker-scaffold02722-snap-gene-0.22 maker-scaffold02725-snap-gene-0.28 maker-scaffold02767-augustus-gene-0.24 maker-scaffold02783-snap-gene-0.29 maker-scaffold02788-augustus-gene-0.11 maker-scaffold02803-snap-gene-0.21 maker-scaffold02834-augustus-gene-0.20 maker-scaffold02840-snap-gene-0.24 maker-scaffold02843-snap-gene-0.35 maker-scaffold02862-augustus-gene-0.23 maker-scaffold02887-snap-gene-0.24 maker-scaffold02960-snap-gene-0.18 maker-scaffold02978-augustus-gene-0.26 maker-scaffold03000-augustus-gene-0.21 maker-scaffold03003-augustus-gene-0.20 maker-scaffold03013-snap-gene-0.22
maker-scaffold03022-snap-gene-0.22 maker-scaffold03038-augustus-gene-0.18 maker-scaffold03083-augustus-gene-0.33 maker-scaffold03139-augustus-gene-0.13 maker-scaffold03161-snap-gene-0.19 maker-scaffold03214-snap-gene-0.19 maker-scaffold03231-snap-gene-0.26 maker-scaffold03261-augustus-gene-0.23 maker-scaffold03267-snap-gene-0.19 maker-scaffold03275-augustus-gene-0.14 maker-scaffold03285-augustus-gene-0.21 maker-scaffold03316-snap-gene-0.21 maker-scaffold03372-augustus-gene-0.27 maker-scaffold03397-snap-gene-0.24 maker-scaffold03398-augustus-gene-0.23 maker-scaffold03423-snap-gene-0.23 maker-scaffold03445-augustus-gene-0.20 maker-scaffold03472-augustus-gene-0.14 maker-scaffold03536-snap-gene-0.21 maker-scaffold03576-snap-gene-0.15 maker-scaffold03590-snap-gene-0.29 maker-scaffold03594-augustus-gene-0.15 maker-scaffold03614-augustus-gene-0.19 maker-scaffold03621-snap-gene-0.31 maker-scaffold03622-snap-gene-0.26
maker-scaffold03700-snap-gene-0.23 maker-scaffold03702-augustus-gene-0.19 maker-scaffold03738-augustus-gene-0.14 maker-scaffold03762-augustus-gene-0.18 maker-scaffold03772-snap-gene-0.17 maker-scaffold03772-snap-gene-0.18 maker-scaffold03814-augustus-gene-0.23 maker-scaffold03837-augustus-gene-0.20 maker-scaffold03852-augustus-gene-0.12 maker-scaffold03868-snap-gene-0.15 maker-scaffold03875-augustus-gene-0.13 maker-scaffold03927-augustus-gene-0.14 maker-scaffold03978-snap-gene-0.18 maker-scaffold04039-augustus-gene-0.15 maker-scaffold04088-augustus-gene-0.13 maker-scaffold04180-snap-gene-0.10 maker-scaffold04215-snap-gene-0.18 maker-scaffold04231-augustus-gene-0.27 maker-scaffold04232-snap-gene-0.25 maker-scaffold04243-snap-gene-0.21 maker-scaffold04266-snap-gene-0.15 maker-scaffold04296-snap-gene-0.18 maker-scaffold04311-augustus-gene-0.23 maker-scaffold04333-augustus-gene-0.13 maker-scaffold04419-snap-gene-0.24
maker-scaffold04453-augustus-gene-0.16 maker-scaffold04484-snap-gene-0.22 maker-scaffold04571-augustus-gene-0.18 maker-scaffold04603-augustus-gene-0.23 maker-scaffold04622-augustus-gene-0.18 maker-scaffold04739-augustus-gene-0.10 maker-scaffold04756-augustus-gene-0.11 maker-scaffold04757-snap-gene-0.18 maker-scaffold04776-augustus-gene-0.9 maker-scaffold04802-augustus-gene-0.16 maker-scaffold04810-augustus-gene-0.21 maker-scaffold04810-snap-gene-0.23 maker-scaffold04855-snap-gene-0.15 maker-scaffold04876-snap-gene-0.26 maker-scaffold04968-snap-gene-0.17 maker-scaffold04969-snap-gene-0.20 maker-scaffold04986-augustus-gene-0.13 maker-scaffold04997-snap-gene-0.29 maker-scaffold05041-snap-gene-0.17 maker-scaffold05084-augustus-gene-0.12 maker-scaffold05141-snap-gene-0.20 maker-scaffold05160-snap-gene-0.13 maker-scaffold05166-augustus-gene-0.16 maker-scaffold05196-snap-gene-0.7 maker-scaffold05207-snap-gene-0.18
maker-scaffold05224-snap-gene-0.18 maker-scaffold05226-snap-gene-0.14 maker-scaffold05253-snap-gene-0.15 maker-scaffold05324-snap-gene-0.15 maker-scaffold05371-augustus-gene-0.12 maker-scaffold05400-snap-gene-0.20 maker-scaffold05416-augustus-gene-0.15 maker-scaffold05418-augustus-gene-0.13 maker-scaffold05428-snap-gene-0.21 maker-scaffold05474-snap-gene-0.11 maker-scaffold05483-snap-gene-0.10 maker-scaffold05500-snap-gene-0.16 maker-scaffold05531-snap-gene-0.10 maker-scaffold05569-augustus-gene-0.17 maker-scaffold05618-augustus-gene-0.18 maker-scaffold05674-augustus-gene-0.10 maker-scaffold05694-snap-gene-0.22 maker-scaffold05711-snap-gene-0.18 maker-scaffold05713-augustus-gene-0.13 maker-scaffold05738-augustus-gene-0.11 maker-scaffold05820-snap-gene-0.13 maker-scaffold05839-snap-gene-0.17 maker-scaffold05902-augustus-gene-0.10 maker-scaffold05916-augustus-gene-0.9 maker-scaffold06011-snap-gene-0.14
maker-scaffold06023-snap-gene-0.9 maker-scaffold06169-augustus-gene-0.14 maker-scaffold06186-augustus-gene-0.14 maker-scaffold06190-augustus-gene-0.13 maker-scaffold06194-snap-gene-0.15 maker-scaffold06225-snap-gene-0.17 maker-scaffold06227-snap-gene-0.9 maker-scaffold06231-snap-gene-0.14 maker-scaffold06264-snap-gene-0.15 maker-scaffold06313-augustus-gene-0.13 maker-scaffold06331-augustus-gene-0.17 maker-scaffold06341-augustus-gene-0.7 maker-scaffold06375-snap-gene-0.16 maker-scaffold06377-snap-gene-0.15 maker-scaffold06393-augustus-gene-0.9 maker-scaffold06399-augustus-gene-0.14 maker-scaffold06418-augustus-gene-0.11 maker-scaffold06506-augustus-gene-0.14 maker-scaffold06542-snap-gene-0.9 maker-scaffold06612-augustus-gene-0.12 maker-scaffold06778-augustus-gene-0.12 maker-scaffold06871-snap-gene-0.23 maker-scaffold06903-snap-gene-0.9 maker-scaffold06953-augustus-gene-0.14 maker-scaffold06957-augustus-gene-0.11
maker-scaffold07033-augustus-gene-0.19 maker-scaffold07085-augustus-gene-0.8 maker-scaffold07089-snap-gene-0.23 maker-scaffold07104-augustus-gene-0.11 maker-scaffold07271-snap-gene-0.9 maker-scaffold07292-snap-gene-0.4 maker-scaffold07340-augustus-gene-0.5 maker-scaffold07377-snap-gene-0.17 maker-scaffold07465-augustus-gene-0.12 maker-scaffold07483-snap-gene-0.10 maker-scaffold07573-augustus-gene-0.13 maker-scaffold07577-snap-gene-0.19 maker-scaffold07627-snap-gene-0.18 maker-scaffold07710-augustus-gene-0.11 maker-scaffold07763-snap-gene-0.8 maker-scaffold07767-augustus-gene-0.5 maker-scaffold07782-augustus-gene-0.11 maker-scaffold07797-snap-gene-0.9 maker-scaffold07818-snap-gene-0.17 maker-scaffold07866-snap-gene-0.14 maker-scaffold07916-augustus-gene-0.8 maker-scaffold07956-augustus-gene-0.14 maker-scaffold08123-augustus-gene-0.11 maker-scaffold08124-augustus-gene-0.10 maker-scaffold08126-augustus-gene-0.7
maker-scaffold08205-augustus-gene-0.12 maker-scaffold08352-augustus-gene-0.4 maker-scaffold08480-snap-gene-0.2 maker-scaffold08485-augustus-gene-0.21 maker-scaffold08520-snap-gene-0.8 maker-scaffold08542-augustus-gene-0.12 maker-scaffold08595-snap-gene-0.12 maker-scaffold08625-snap-gene-0.12 maker-scaffold08708-snap-gene-0.9 maker-scaffold08815-augustus-gene-0.6 maker-scaffold08885-snap-gene-0.21 maker-scaffold08911-snap-gene-0.12 maker-scaffold08946-snap-gene-0.9 maker-scaffold08966-snap-gene-0.12 maker-scaffold09021-snap-gene-0.7 maker-scaffold09047-augustus-gene-0.2 maker-scaffold09089-snap-gene-0.7 maker-scaffold09123-snap-gene-0.17 maker-scaffold09125-augustus-gene-0.12 maker-scaffold09165-snap-gene-0.18 maker-scaffold09196-snap-gene-0.6 maker-scaffold09209-snap-gene-0.22 maker-scaffold09292-augustus-gene-0.5 maker-scaffold09316-snap-gene-0.10 maker-scaffold09322-augustus-gene-0.13
maker-scaffold09365-augustus-gene-0.9 maker-scaffold09367-snap-gene-0.5 maker-scaffold09392-snap-gene-0.8 maker-scaffold09400-augustus-gene-0.7 maker-scaffold09415-snap-gene-0.16 maker-scaffold09450-augustus-gene-0.11 maker-scaffold09453-augustus-gene-0.7 maker-scaffold09577-snap-gene-0.22 maker-scaffold09681-snap-gene-0.3 maker-scaffold09704-augustus-gene-0.6 maker-scaffold09865-augustus-gene-0.10 maker-scaffold09868-snap-gene-0.12 maker-scaffold09920-augustus-gene-0.8 maker-scaffold09939-snap-gene-0.12 maker-scaffold09975-snap-gene-0.9 maker-scaffold10026-snap-gene-0.11 maker-scaffold10059-snap-gene-0.10 maker-scaffold10129-snap-gene-0.5 maker-scaffold10180-snap-gene-0.8 maker-scaffold10230-augustus-gene-0.7 maker-scaffold10332-augustus-gene-0.9 maker-scaffold10389-snap-gene-0.9 maker-scaffold10423-snap-gene-0.7 maker-scaffold10517-augustus-gene-0.6 maker-scaffold10591-augustus-gene-0.10
maker-scaffold10619-snap-gene-0.11 maker-scaffold10771-augustus-gene-0.7 maker-scaffold10806-snap-gene-0.8 maker-scaffold10876-augustus-gene-0.7 maker-scaffold10923-snap-gene-0.8 maker-scaffold11026-snap-gene-0.12 maker-scaffold11115-snap-gene-0.8 maker-scaffold11145-augustus-gene-0.6 maker-scaffold11264-snap-gene-0.7 maker-scaffold11283-augustus-gene-0.9 maker-scaffold11342-augustus-gene-0.5 maker-scaffold11519-augustus-gene-0.3 maker-scaffold11548-augustus-gene-0.6 maker-scaffold11553-augustus-gene-0.6 maker-scaffold11695-augustus-gene-0.4 maker-scaffold11781-snap-gene-0.10 maker-scaffold11820-snap-gene-0.11 maker-scaffold11826-augustus-gene-0.3 maker-scaffold11832-snap-gene-0.10 maker-scaffold11864-snap-gene-0.4 maker-scaffold11948-augustus-gene-0.6 maker-scaffold12305-snap-gene-0.9 maker-scaffold12323-augustus-gene-0.7 maker-scaffold12376-snap-gene-0.10 maker-scaffold12562-snap-gene-0.6
maker-scaffold12744-snap-gene-0.7 maker-scaffold12755-snap-gene-0.4 maker-scaffold12875-augustus-gene-0.4 maker-scaffold12929-augustus-gene-0.4 maker-scaffold13142-snap-gene-0.5 maker-scaffold13194-augustus-gene-0.4 maker-scaffold13255-snap-gene-0.10 maker-scaffold13372-augustus-gene-0.10 maker-scaffold13539-snap-gene-0.5 maker-scaffold13565-augustus-gene-0.5 maker-scaffold13599-augustus-gene-0.2 maker-scaffold13630-augustus-gene-0.6 maker-scaffold13697-augustus-gene-0.2 maker-scaffold13731-augustus-gene-0.3 maker-scaffold13837-snap-gene-0.7 maker-scaffold14000-augustus-gene-0.7 maker-scaffold14006-augustus-gene-0.3 maker-scaffold14022-snap-gene-0.7 maker-scaffold14094-augustus-gene-0.6 maker-scaffold14101-augustus-gene-0.2 maker-scaffold14123-snap-gene-0.4 maker-scaffold14266-snap-gene-0.8 maker-scaffold14360-snap-gene-0.12 maker-scaffold14371-augustus-gene-0.7 maker-scaffold14418-snap-gene-0.6
maker-scaffold14518-augustus-gene-0.4 maker-scaffold14667-snap-gene-0.5 maker-scaffold14738-snap-gene-0.5 maker-scaffold15270-augustus-gene-0.6 maker-scaffold15307-augustus-gene-0.6 maker-scaffold15472-snap-gene-0.8 maker-scaffold15481-snap-gene-0.9 maker-scaffold15490-augustus-gene-0.4 maker-scaffold15539-snap-gene-0.9 maker-scaffold15976-augustus-gene-0.4 maker-scaffold16056-snap-gene-0.6 maker-scaffold16060-snap-gene-0.7 maker-scaffold16120-augustus-gene-0.4 maker-scaffold16142-augustus-gene-0.8 maker-scaffold16190-augustus-gene-0.5 maker-scaffold16283-snap-gene-0.8 maker-scaffold16608-augustus-gene-0.3 maker-scaffold16890-augustus-gene-0.1 maker-scaffold17076-snap-gene-0.4 maker-scaffold17289-augustus-gene-0.3 maker-scaffold17418-snap-gene-0.4 maker-scaffold17656-snap-gene-0.5 maker-scaffold17763-snap-gene-0.3 maker-scaffold17830-augustus-gene-0.4 maker-scaffold17901-snap-gene-0.4
maker-scaffold18226-augustus-gene-0.7 maker-scaffold18376-snap-gene-0.4 maker-scaffold18765-snap-gene-0.4 maker-scaffold19045-snap-gene-0.5 maker-scaffold19188-snap-gene-0.4 maker-scaffold19284-snap-gene-0.11 maker-scaffold19455-augustus-gene-0.4 maker-scaffold19553-augustus-gene-0.4 maker-scaffold19577-snap-gene-0.2 maker-scaffold19729-snap-gene-0.3 maker-scaffold20232-augustus-gene-0.3 maker-scaffold20298-augustus-gene-0.4 maker-scaffold20458-snap-gene-0.5 maker-scaffold20877-augustus-gene-0.7 maker-scaffold20973-snap-gene-0.5 maker-scaffold21413-augustus-gene-0.6 maker-scaffold21629-augustus-gene-0.3 maker-scaffold22239-augustus-gene-0.4 maker-scaffold22249-snap-gene-0.3 maker-scaffold22696-snap-gene-0.5 maker-scaffold23182-snap-gene-0.5 maker-scaffold23242-snap-gene-0.4 maker-scaffold23652-augustus-gene-0.4 maker-scaffold23808-snap-gene-0.5 maker-scaffold23902-augustus-gene-0.1
maker-scaffold24370-augustus-gene-0.3 maker-scaffold25244-snap-gene-0.5 maker-scaffold25302-augustus-gene-0.2 maker-scaffold25453-snap-gene-0.3 maker-scaffold25550-snap-gene-0.2 maker-scaffold25706-augustus-gene-0.2 maker-scaffold26094-augustus-gene-0.2 maker-scaffold26112-snap-gene-0.4 maker-scaffold28069-augustus-gene-0.2 maker-scaffold28206-augustus-gene-0.2 maker-scaffold29733-augustus-gene-0.2 maker-scaffold30232-snap-gene-0.4 maker-scaffold30594-snap-gene-0.5 maker-scaffold31259-snap-gene-0.4 maker-scaffold32359-snap-gene-0.4 maker-scaffold32583-augustus-gene-0.2 maker-scaffold33738-snap-gene-0.3 maker-scaffold33835-augustus-gene-0.2 maker-scaffold33912-snap-gene-0.3 maker-scaffold34989-augustus-gene-0.0 maker-scaffold38015-augustus-gene-0.2 maker-scaffold38067-augustus-gene-0.2 snap_masked-scaffold00042-abinit-gene-1.21 snap_masked-scaffold00055-abinit-gene-1.23 snap_masked-scaffold00172-abinit-gene-1.22
snap_masked-scaffold00295-abinit-gene-0.13 snap_masked-scaffold00350-abinit-gene-1.6 snap_masked-scaffold00506-abinit-gene-0.17 snap_masked-scaffold00656-abinit-gene-0.45 snap_masked-scaffold00818-abinit-gene-0.43 snap_masked-scaffold00910-abinit-gene-0.27 snap_masked-scaffold01010-abinit-gene-0.27 snap_masked-scaffold01051-abinit-gene-0.21 snap_masked-scaffold01160-abinit-gene-0.27 snap_masked-scaffold01469-abinit-gene-0.18 snap_masked-scaffold01729-abinit-gene-0.18 snap_masked-scaffold01737-abinit-gene-0.23 snap_masked-scaffold01740-abinit-gene-0.14 snap_masked-scaffold01816-abinit-gene-0.7 snap_masked-scaffold01817-abinit-gene-0.27 snap_masked-scaffold01819-abinit-gene-0.20 snap_masked-scaffold02073-abinit-gene-0.15 snap_masked-scaffold02140-abinit-gene-0.12 snap_masked-scaffold02232-abinit-gene-0.15 snap_masked-scaffold02356-abinit-gene-0.14 snap_masked-scaffold02395-abinit-gene-0.32 snap_masked-scaffold02548-abinit-gene-0.13 snap_masked-scaffold02582-abinit-gene-0.11 snap_masked-scaffold02582-abinit-gene-0.20 snap_masked-scaffold02632-abinit-gene-0.19
snap_masked-scaffold02735-abinit-gene-0.22 snap_masked-scaffold02772-abinit-gene-0.12 snap_masked-scaffold02783-abinit-gene-0.14 snap_masked-scaffold02840-abinit-gene-0.13 snap_masked-scaffold03047-abinit-gene-0.11 snap_masked-scaffold03318-abinit-gene-0.11 snap_masked-scaffold03481-abinit-gene-0.4 snap_masked-scaffold03542-abinit-gene-0.8 snap_masked-scaffold03640-abinit-gene-0.12 snap_masked-scaffold03681-abinit-gene-0.11 snap_masked-scaffold03756-abinit-gene-0.12 snap_masked-scaffold04150-abinit-gene-0.9 snap_masked-scaffold04225-abinit-gene-0.16 snap_masked-scaffold04267-abinit-gene-0.17 snap_masked-scaffold04271-abinit-gene-0.20 snap_masked-scaffold04528-abinit-gene-0.8 snap_masked-scaffold04907-abinit-gene-0.8 snap_masked-scaffold05171-abinit-gene-0.8 snap_masked-scaffold06020-abinit-gene-0.12 snap_masked-scaffold06129-abinit-gene-0.22 snap_masked-scaffold06366-abinit-gene-0.18 snap_masked-scaffold06754-abinit-gene-0.7 snap_masked-scaffold07136-abinit-gene-0.12 snap_masked-scaffold07351-abinit-gene-0.7 snap_masked-scaffold07412-abinit-gene-0.13
snap_masked-scaffold07697-abinit-gene-0.4 snap_masked-scaffold07882-abinit-gene-0.2 snap_masked-scaffold08344-abinit-gene-0.6 snap_masked-scaffold08354-abinit-gene-0.6 snap_masked-scaffold08414-abinit-gene-0.6 snap_masked-scaffold08565-abinit-gene-0.6 snap_masked-scaffold09430-abinit-gene-0.11 snap_masked-scaffold09671-abinit-gene-0.7 snap_masked-scaffold09968-abinit-gene-0.4 snap_masked-scaffold10027-abinit-gene-0.3 snap_masked-scaffold11393-abinit-gene-0.5 snap_masked-scaffold11503-abinit-gene-0.4 snap_masked-scaffold11778-abinit-gene-0.4 snap_masked-scaffold11992-abinit-gene-0.5 snap_masked-scaffold12322-abinit-gene-0.5 snap_masked-scaffold12423-abinit-gene-0.12 snap_masked-scaffold13370-abinit-gene-0.3 snap_masked-scaffold13776-abinit-gene-0.6 snap_masked-scaffold14276-abinit-gene-0.3 snap_masked-scaffold14279-abinit-gene-0.3 snap_masked-scaffold15946-abinit-gene-0.6 snap_masked-scaffold16149-abinit-gene-0.2 snap_masked-scaffold16511-abinit-gene-0.5 snap_masked-scaffold16925-abinit-gene-0.5 snap_masked-scaffold17188-abinit-gene-0.2
snap_masked-scaffold17496-abinit-gene-0.3 snap_masked-scaffold17708-abinit-gene-0.1 snap_masked-scaffold17871-abinit-gene-0.2 snap_masked-scaffold18668-abinit-gene-0.1 snap_masked-scaffold19659-abinit-gene-0.3 snap_masked-scaffold21168-abinit-gene-0.7 snap_masked-scaffold22934-abinit-gene-0.3 snap_masked-scaffold22954-abinit-gene-0.1 snap_masked-scaffold22955-abinit-gene-0.2 snap_masked-scaffold22969-abinit-gene-0.3 snap_masked-scaffold23271-abinit-gene-0.1 snap_masked-scaffold33438-abinit-gene-0.2 snap_masked-scaffold35087-abinit-gene-0.1 snap_masked-scaffold35737-abinit-gene-0.1

Regulon: augustus_masked-scaffold03441-abinit-gene-0.0 targets
